AGORA2 Lysinibacillus sphaericus 2362: ROS detoxification
Organism: Lysinibacillus sphaericus 2362
3 reactions and 14 genes.
Reactions are grouped by the subsystem they have in other AGORA2 strains.

reaction | equation | compartment | EC | gene rule | PMID
SPODM: Superoxide Dismutase | 2 proton + 2 superoxide => Hydrogen peroxide + O2 | cytoplasm | 1.15.1.1 | Lysinibacillus_sphaericus_2362__.RAST.CDS.2360 or Lysinibacillus_sphaericus_2362__.RAST.CDS.4276 | -
THIORDXi: hydrogen peroxide reductase (thioredoxin) | Hydrogen peroxide + Reduced thioredoxin => 2 Water + Oxidized thioredoxin | cytoplasm | 1.11.1.7 | Lysinibacillus_sphaericus_2362__.RAST.CDS.3383 or Lysinibacillus_sphaericus_2362__.RAST.CDS.2764 or Lysinibacillus_sphaericus_2362__.RAST.CDS.3087 or Lysinibacillus_sphaericus_2362__.RAST.CDS.3080 or Lysinibacillus_sphaericus_2362__.RAST.CDS.2378 | -
r0010: Hydrogen-Peroxide:Hydrogen-Peroxide Oxidoreductase Ec:1.11.1.6 | 2 Hydrogen peroxide => 2 Water + O2 | cytoplasm | 1.11.1.6 | Lysinibacillus_sphaericus_2362__.RAST.CDS.3459 or Lysinibacillus_sphaericus_2362__.RAST.CDS.4174 or Lysinibacillus_sphaericus_2362__.RAST.CDS.4731 or Lysinibacillus_sphaericus_2362__.RAST.CDS.3263 or Lysinibacillus_sphaericus_2362__.RAST.CDS.4733 or Lysinibacillus_sphaericus_2362__.RAST.CDS.25 or Lysinibacillus_sphaericus_2362__.RAST.CDS.4732 | -